Pathway: Nucleocytoplasmic transport - Yarrowia lipolytica
KEGG pathway yli03013
Organism: Yarrowia lipolytica (Eukaryotes > Fungi > Ascomycetes > Dipodascomycetes)
The steps and any description are KEGG's general ones. This genome's genes are matched to them by orthology.
Class: Genetic Information Processing > Translation

[Genes]
  YALI0B01870g: YALI0B01870p [K18723]
  YALI0E31427g: YALI0E31427p [K18655; EC 5.6.2.7]
  YALI0E23265g: YALI0E23265p [K14298]
  YALI0F28281g: YALI0F28281p [K14297]
  YALI0B12210g: YALI0B12210p [K14319]
  YALI0B22638g: YALI0B22638p [K10577]
  YALI0D08294g: YALI0D08294p [K14303]
  YALI0F24563g: YALI0F24563p [K14304]
  YALI0F30151g: YALI0F30151p [K14004]
  YALI0D08998g: YALI0D08998p [K14301]
  YALI0A03883g: YALI0A03883p [K14300]
  YALI0D17886g: YALI0D17886p [K18720]
  YALI0B16610g: YALI0B16610p [K14299]
  YALI0A07062g: YALI0A07062p [K25129]
  YALI0B02706g: YALI0B02706p [K14306]
  YALI0C23166g: YALI0C23166p [K14307]
  YALI0A20702g: YALI0A20702p [K14308]
  YALI0B02750g: YALI0B02750p [K14310]
  YALI0F13519g: YALI0F13519p [K14311]
  YALI0E02706g: YALI0E02706p [K14312]
  YALI0C22066g: YALI0C22066p [K14309]
  YALI0D08954g: YALI0D08954p [K14313]
  YALI0F02409g: YALI0F02409p [K14315]
  YALI0D26752g: YALI0D26752p [K18725]
  YALI0D18810g: YALI0D18810p [K18724]
  YALI0D23617g: YALI0D23617p [K20724]
  YALI0D00275g: YALI0D00275p [K20724]
  YALI0F20526g: YALI0F20526p [K09291]
  YALI0C03850g: YALI0C03850p [K18722]
  YALI0D15840g: YALI0D15840p [K18721]
  YALI0C22253g: YALI0C22253p [K18718]
  YALI0F28501g: YALI0F28501p [K15042]
  YALI0D12144g: YALI0D12144p [K14293]
  YALI0F01793g: YALI0F01793p [K18752]
  YALI0D01133g: YALI0D01133p [K15436]
  YALI0E12243g: YALI0E12243p [K20221]
  YALI0F14575g: YALI0F14575p [K20222]
  YALI0D06820g: YALI0D06820p [K20222]
  YALI0E16324g: YALI0E16324p [K20223]
  YALI0B18480g: YALI0B18480p [K20224]
  YALI0B00198g: YALI0B00198p [K25201]
  YALI0F10098g: YALI0F10098p [K14290]
  YALI0E07139g: YALI0E07139p [K18423]
  YALI0E04576g: YALI0E04576p [K14288]
  YALI0D04444g: YALI0D04444p [K14289]
  YALI0F04730g: YALI0F04730p [K07936]
  YALI0C09141g: YALI0C09141p [K03231]
  YALI0A13101g: YALI0A13101p [K12882]
  YALI0E29293g: YALI0E29293p [K12883]
  YALI0F08151g: 60S ribosomal export protein NMD3 [K07562]
  YALI0B10021g: YALI0B10021p [K07562]
  YALI0E02530g: YALI0E02530p [K12876]
  YALI0D26664g: YALI0D26664p [K12877]
  YALI0F02695g: YALI0F02695p [K13025; EC 5.6.2.7]
  YALI0F07909g: YALI0F07909p [K12881]
  YALI0A20867g: YALI0A20867p [K12881]
  YALI0D23881g: YALI0D23881p [K14326; EC 5.6.2.5, 5.6.2.3]
  YALI0E24629g: YALI0E24629p [K14327]
  YALI0A18007g: YALI0A18007p [K14284]
  YALI0B11132g: YALI0B11132p [K14285]
  YALI0A11157g: YALI0A11157p [K12812; EC 5.6.2.7]
  YALI0D02079g: YALI0D02079p [K13171]
  YALI0C21131g: YALI0C21131p [K12878]
  YALI0A16588g: YALI0A16588p [K12879]
  YALI0C10824g: YALI0C10824p [K13174]
  YALI0E24827g: YALI0E24827p [K12880]
